A KEGG organism pathway
Organism: Bradyrhizobium daqingense (Prokaryotes > Bacteria > Alphaproteobacteria > Bradyrhizobium)
Genes are placed on KEGG's reference pathway by orthology. The organism may not use every step.
Only part of this genome's gene assignments is listed here.

[Interactions and regulation (reference wiring, genes placed by orthology)]
- Nitrogen is linked to ptsN (relation type not given).

[Genes]
- ptsN (LPJ38_03905): nitrogen PTS system EIIA component [K02806; EC 2.7.1.-]
- ptsP (LPJ38_06160): phosphotransferase system, enzyme I, PtsP [K08484; EC 2.7.3.9]

This pathway is Phosphotransferase system (PTS) - Bradyrhizobium daqingense.
KEGG pathway bdg02060
Class: Environmental Information Processing > Membrane transport

The phosphoenolpyruvate (PEP)-dependent phosphotransferase system (PTS) is a major mechanism used by bacteria for uptake of carbohydrates, particularly hexoses, hexitols, and disaccharides, where the source of energy is from PEP. The PTS consists of two general components, enzyme I (EI) and histidine phosphocarrier protein (HPr), and of membrane-bound sugar specific permeases (enzymes II). Each enzyme II (EII) complex consists of one or two hydrophobic integral membrane domains (domains C and D) and two hydrophilic domains (domains A and B). EII complexes may exist as distinct proteins or as a single multidomain protein. The PTS catalyzes the uptake of carbohydrates and their conversion into their respective phosphoesters during transport. There are four successive phosphoryl transfers in the PTS. Initial autophosphorylation of EI, using PEP as a substrate, is followed by transfer of the phosphoryl group from EI to HPr. EIIA catalyzes the self-phosphoryl transfer from HPr after which the phosphoryl group is transferred to histidine or cysteine residues of EIIB. The sugar is transported through the membrane-bound EIIC and is phosphorylated by the appropriate sugar-specific EIIB.
